A KEGG organism pathway
Organism: Metamycoplasma canadense (Prokaryotes > Bacteria > Mycoplasmatota > Metamycoplasma)
The steps and any description are KEGG's general ones. This genome's genes are matched to them by orthology.
Only part of this genome's gene assignments is listed here.

## Reactions
  Inosine <=> Hypoxanthine. Inosine + Orthophosphate <=> Hypoxanthine + alpha-D-Ribose 1-phosphate (R01863, EC 2.4.2.1). Catalysed by purine-nucleoside phosphorylase: deoD (MCAN360_0469).
  AMP <=> ADP. ATP + AMP <=> 2 ADP (R00127, EC 2.7.4.3). Catalysed by adenylate kinase: adk (MCAN360_0686).
  GMP <=> GDP. ATP + GMP <=> ADP + GDP (R00332, EC 2.7.4.8). Catalysed by guanylate kinase: gmk (MCAN360_0227).
  Guanosine <=> Guanine. Guanosine + Orthophosphate <=> Guanine + alpha-D-Ribose 1-phosphate (R02147, EC 2.4.2.1). Catalysed by purine-nucleoside phosphorylase: deoD.
  D-Ribose 5-phosphate => 5-Phospho-alpha-D-ribose 1-diphosphate. ATP + D-Ribose 5-phosphate <=> AMP + 5-Phospho-alpha-D-ribose 1-diphosphate (R01049, EC 2.7.6.1). Catalysed by ribose-phosphate pyrophosphokinase: prsA (MCAN360_0303).
  Hypoxanthine => IMP. IMP + Diphosphate <=> Hypoxanthine + 5-Phospho-alpha-D-ribose 1-diphosphate (R01132, EC 2.4.2.8). Catalysed by hypoxanthine phosphoribosyltransferase: hpt (MCAN360_0038).
  Adenine <=> Deoxyadenosine. Deoxyadenosine + Orthophosphate <=> Adenine + 2-Deoxy-D-ribose 1-phosphate (R02557, EC 2.4.2.1). Catalysed by purine-nucleoside phosphorylase: deoD.
  dAMP <=> dADP. ATP + dAMP <=> ADP + dADP (R01547, EC 2.7.4.3). Catalysed by adenylate kinase: adk.
  Deoxyinosine <=> Hypoxanthine. Deoxyinosine + Orthophosphate <=> Hypoxanthine + 2-Deoxy-D-ribose 1-phosphate (R02748, EC 2.4.2.1). Catalysed by purine-nucleoside phosphorylase: deoD.
  Adenosine <=> Adenine. Adenosine + Orthophosphate <=> Adenine + alpha-D-Ribose 1-phosphate (R01561, EC 2.4.2.1). Catalysed by purine-nucleoside phosphorylase: deoD.
  Xanthine => Xanthosine 5'-phosphate. Xanthosine 5'-phosphate + Diphosphate <=> Xanthine + 5-Phospho-alpha-D-ribose 1-diphosphate (R02142, EC 2.4.2.8). Catalysed by hypoxanthine phosphoribosyltransferase: hpt.
  Xanthosine <=> Xanthine. Xanthosine + Orthophosphate <=> Xanthine + alpha-D-Ribose 1-phosphate (R02297, EC 2.4.2.1). Catalysed by purine-nucleoside phosphorylase: deoD.
  Carbamoyl phosphate => HCO3- + Ammonia. ATP + Ammonia + HCO3- <=> ADP + Carbamoyl phosphate + H2O (R00150, EC 2.7.2.2). Catalysed by carbamate kinase: arcC (MCAN360_0272).
  P1,P4-Bis(5'-adenosyl)tetraphosphate => ATP. P1,P4-Bis(5'-adenosyl)tetraphosphate + H2O <=> ATP + AMP (R00184, EC 3.6.1.17). Catalysed by bis(5'-nucleosidyl)-tetraphosphatase: idi (MCAN360_0541).
  Guanine => GMP. GMP + Diphosphate <=> Guanine + 5-Phospho-alpha-D-ribose 1-diphosphate (R01229, EC 2.4.2.8). Catalysed by hypoxanthine phosphoribosyltransferase: hpt.
  dGMP <=> dGDP. ATP + dGMP <=> ADP + dGDP (R02090, EC 2.7.4.8). Catalysed by guanylate kinase: gmk.
  dZMP => dZDP. dZMP + ATP <=> dZDP + ADP (R12852, EC 2.7.4.8). Catalysed by guanylate kinase: gmk.
  Deoxyguanosine <=> Guanine. Deoxyguanosine + Orthophosphate <=> Guanine + 2-Deoxy-D-ribose 1-phosphate (R01969, EC 2.4.2.1). Catalysed by purine-nucleoside phosphorylase: deoD.
  GTP => P1,P4-Bis(5'-guanosyl) tetraphosphate. P1,P4-Bis(5'-guanosyl) tetraphosphate + H2O <=> GTP + GMP (R01232, EC 3.6.1.17). Catalysed by bis(5'-nucleosidyl)-tetraphosphatase: idi.
  alpha-D-Ribose 1-phosphate <=> D-Ribose 5-phosphate (R01057, EC 5.4.2.7). Catalysed by phosphopentomutase: deoB (MCAN360_0196).
  P1,P4-Bis(5'-xanthosyl) tetraphosphate => XTP. P1,P4-Bis(5'-xanthosyl) tetraphosphate + H2O <=> XTP + Xanthosine 5'-phosphate (R02805, EC 3.6.1.17). Catalysed by bis(5'-nucleosidyl)-tetraphosphatase: idi.
  2',3'-Cyclic AMP => 3'-AMP. 2',3'-Cyclic AMP + H2O <=> 3'-AMP (R03537, EC 3.1.4.16). Catalysed by 2',3'-cyclic-nucleotide 2'-phosphodiesterase: ymdB (MCAN360_0067).
  2',3'-Cyclic GMP => Guanosine 3'-phosphate. 2',3'-Cyclic GMP + H2O <=> Guanosine 3'-phosphate (R05135, EC 3.1.4.16). Catalysed by 2',3'-cyclic-nucleotide 2'-phosphodiesterase: ymdB.

Name of this pathway: Purine metabolism - Metamycoplasma canadense
KEGG pathway mcan00230
Class: Metabolism > Nucleotide metabolism

## Modules complete in this genome
  PRPP biosynthesis, ribose-5P => PRPP (M00005)
